Organism: Emiliania huxleyi CCMP1516. Proteins placed by automatic annotation (unreviewed entries).

Sub-pathway: riboflavin from 2-hydroxy-3-oxobutyl phosphate and 5-amino-6-(D-ribitylamino)uracil
Step 1 of 2: 6,7-dimethyl-8-ribityllumazine synthase (EC 2.5.1.78). Genes: EMIHUDRAFT_444779 (A0A0D3K5S8)
  (2S)-2-hydroxy-3-oxobutyl phosphate + 5-amino-6-(D-ribitylamino)uracil = 6,7-dimethyl-8-(1-D-ribityl)lumazine + phosphate + 2 H2O + H(+) [RHEA:26152]

Not placed at a step:
Other members. Genes: EMIHUDRAFT_46070 (A0A0D3IVJ7), EMIHUDRAFT_240699 (A0A0D3JEK9), EMIHUDRAFT_457738 (A0A0D3JLQ8), EMIHUDRAFT_457487 (A0A0D3JQ43)

Pathway: riboflavin biosynthesis (cofactor biosynthesis) in Emiliania huxleyi CCMP1516.
